Regulon: Pavir.9NG602500 targets
Species: Panicum virgatum
Database: PlantRegMap
Method: promoter motif matches that lie in conserved elements or pass the FunTFBS conservation filter

Targets with a functional binding site (FunTFBS) (125):
Pavir.1KG004100, Pavir.1KG072300, Pavir.1KG238400, Pavir.1KG293600, Pavir.1KG399400, Pavir.1NG211500, Pavir.1NG280800, Pavir.1NG306800, Pavir.1NG422700, Pavir.1NG506400, Pavir.2KG070100, Pavir.2KG134800, Pavir.2KG499100, Pavir.2NG041000, Pavir.2NG105400, Pavir.2NG213500, Pavir.2NG213600, Pavir.2NG272100, Pavir.2NG449700, Pavir.2NG465900, Pavir.2NG545800, Pavir.3KG126300, Pavir.3KG213600, Pavir.3KG302600, Pavir.3KG328900,
Pavir.3KG419600, Pavir.3KG447500, Pavir.3KG523100, Pavir.3KG523200, Pavir.3NG143800, Pavir.3NG226900, Pavir.3NG248100, Pavir.3NG248200, Pavir.4KG080500, Pavir.4KG267200, Pavir.4KG345900, Pavir.4KG412000, Pavir.4NG006300, Pavir.4NG062300, Pavir.4NG288100, Pavir.4NG323700, Pavir.5KG016900, Pavir.5KG123000, Pavir.5KG239400, Pavir.5KG299300, Pavir.5KG300600, Pavir.5KG327000, Pavir.5KG340100, Pavir.5KG351100, Pavir.5KG456000,
Pavir.5KG457800, Pavir.5KG457900, Pavir.5KG496800, Pavir.5KG695000, Pavir.5KG726400, Pavir.5NG034900, Pavir.5NG117100, Pavir.5NG153300, Pavir.5NG167400, Pavir.5NG333300, Pavir.5NG383500, Pavir.5NG486000, Pavir.5NG502200, Pavir.6KG060200, Pavir.6KG087900, Pavir.6KG188400, Pavir.6KG237300, Pavir.6KG239600, Pavir.6KG309900, Pavir.6KG310700, Pavir.6NG021100, Pavir.6NG138900, Pavir.6NG144500, Pavir.6NG251400, Pavir.6NG266500,
Pavir.6NG273900, Pavir.6NG354400, Pavir.7KG019400, Pavir.7KG065600, Pavir.7KG156500, Pavir.7KG167600, Pavir.7KG178600, Pavir.7KG195500, Pavir.7KG247700, Pavir.7KG381400, Pavir.7NG179200, Pavir.7NG312500, Pavir.7NG434700, Pavir.8KG105300, Pavir.8KG221000, Pavir.8NG049600, Pavir.8NG097400, Pavir.8NG256600, Pavir.9KG111400, Pavir.9KG152800, Pavir.9KG163200, Pavir.9KG243300, Pavir.9KG253200, Pavir.9KG309700, Pavir.9KG531100,
Pavir.9KG571100, Pavir.9KG577100, Pavir.9KG652500, Pavir.9NG038100, Pavir.9NG088400, Pavir.9NG088500, Pavir.9NG103300, Pavir.9NG103400, Pavir.9NG356600, Pavir.9NG361300, Pavir.9NG408700, Pavir.9NG516700, Pavir.9NG525300, Pavir.9NG624400, Pavir.9NG715200, Pavir.9NG721200, Pavir.9NG766000, Pavir.9NG790900, Pavir.9NG839900, Pavir.9NG844200, Pavir.J155100, Pavir.J343200, Pavir.J514200, Pavir.J555700, Pavir.J718700

Targets with a motif in a conserved element (172):
Pavir.1KG517400, Pavir.3KG188200, Pavir.6NG126300, Pavir.5KG562700, Pavir.5KG337600, Pavir.2KG175900, Pavir.9NG084900, Pavir.5KG431400, Pavir.3KG363400, Pavir.2KG175800, Pavir.7KG269600, Pavir.9KG307500, Pavir.3NG272000, Pavir.9KG422800, Pavir.4KG319600, Pavir.4KG141900, Pavir.9NG759400, Pavir.6KG050900, Pavir.5KG375700, Pavir.2NG193100, Pavir.8KG225900, Pavir.9KG223800, Pavir.9NG685300, Pavir.2NG258900, Pavir.1KG538600,
Pavir.3NG293300, Pavir.3KG177600, Pavir.J726300, Pavir.3NG216700, Pavir.8NG050000, Pavir.5NG033600, Pavir.6KG093500, Pavir.7KG339600, Pavir.6KG051000, Pavir.5NG178700, Pavir.5KG566200, Pavir.9NG290700, Pavir.1NG202200, Pavir.5NG128900, Pavir.5NG128100, Pavir.9KG423700, Pavir.7NG183100, Pavir.4NG098800, Pavir.9NG600500, Pavir.2NG618500, Pavir.5KG054000, Pavir.6NG330100, Pavir.6KG325700, Pavir.1KG433500, Pavir.9NG675900,
Pavir.3NG240000, Pavir.1NG264600, Pavir.9KG469400, Pavir.5NG530600, Pavir.4KG393600, Pavir.5KG039200, Pavir.1NG065400, Pavir.9NG842500, Pavir.9KG579500, Pavir.2KG192000, Pavir.6NG342900, Pavir.J371400, Pavir.9NG771200, Pavir.9NG250900, Pavir.5NG184000, Pavir.3NG241700, Pavir.5NG297800, Pavir.3NG293200, Pavir.6KG038000, Pavir.9KG410200, Pavir.7KG326700, Pavir.9NG418500, Pavir.7KG413100, Pavir.3KG159800, Pavir.9KG594300,
Pavir.3KG512900, Pavir.1KG460700, Pavir.2NG344000, Pavir.9KG266100, Pavir.5NG178600, Pavir.8KG045400, Pavir.7KG182700, Pavir.2KG558700, Pavir.3KG307200, Pavir.6KG331800, Pavir.7NG361500, Pavir.7NG255500, Pavir.3KG370400, Pavir.5KG141100, Pavir.1NG444800, Pavir.6NG224200, Pavir.4KG023900, Pavir.2KG354400, Pavir.8NG313800, Pavir.J431400, Pavir.9KG103400, Pavir.1NG285700, Pavir.J371500, Pavir.7KG272600, Pavir.1NG468400,
Pavir.1NG537400, Pavir.5KG111900, Pavir.2NG091300, Pavir.9KG579600, Pavir.5NG042100, Pavir.9NG051800, Pavir.6NG022900, Pavir.5NG059800, Pavir.3KG280000, Pavir.5NG128800, Pavir.6NG147300, Pavir.6NG285300, Pavir.5NG335500, Pavir.7NG436300, Pavir.7KG316800, Pavir.9KG492500, Pavir.5KG044000, Pavir.6KG114300, Pavir.6KG345800, Pavir.6NG358900, Pavir.4NG185900, Pavir.9NG449800, Pavir.5KG218600, Pavir.7NG310900, Pavir.2NG599500,
Pavir.9NG732800, Pavir.7NG267500, Pavir.6KG114700, Pavir.5KG147400, Pavir.6NG316800, Pavir.5KG062000, Pavir.9NG097100, Pavir.7NG091700, Pavir.1KG358000, Pavir.9NG277600, Pavir.4KG212800, Pavir.3KG253400, Pavir.1NG308800, Pavir.9KG643300, Pavir.3KG005100, Pavir.6KG257200, Pavir.7NG374100, Pavir.9NG649600, Pavir.2KG107700, Pavir.J146800, Pavir.6KG053500, Pavir.4KG393700, Pavir.3NG207700, Pavir.9NG440000, Pavir.1NG437500,
Pavir.9NG512500, Pavir.5NG582200, Pavir.5KG155300, Pavir.1NG053500, Pavir.7KG162000, Pavir.9NG625000, Pavir.J121100, Pavir.2KG506600, Pavir.5NG629300, Pavir.J323100, Pavir.3KG196400, Pavir.4KG248800, Pavir.6KG112500, Pavir.1KG538300, Pavir.1NG441500, Pavir.1NG563100, Pavir.9NG609900, Pavir.9NG508600, Pavir.5KG397100, Pavir.4NG317300, Pavir.8KG115000, Pavir.7NG334100
